UDP-D-xylose biosynthesis

Organism: Echinochloa crus-galli
Source: Plant Reactome R-ECG-1119563

Inferred computationally, by protein orthology, from the curated rice pathway; names of forms and residue numbers follow that pathway's proteins.

Part of: Carbohydrate metabolism

Steps in order:

(1) UDP-glucose 6-dehydrogenase
Equation: UDP-Glc + H2O + 2 NAD+ → UDP-GlcA + 2 NADH
Location: cytosol
Catalyst: Homologues of UDP-glucose 6-dehydrogenase (LOC_OS12G25690.1), UDP-glucose 6-dehydrogenase activity (EC 1.1.1.22)
Where:
  UDP-Glc = UDP-alpha-D-glucose(2-)
  UDP-GlcA = UDP-alpha-D-glucuronate(3-)
  Homologues of UDP-glucose 6-dehydrogenase (LOC_OS12G25690.1) = any of scaffold32.596, scaffold153.51, scaffold57.33, scaffold3.1070, scaffold68.129, scaffold203.43
Follows, from another pathway: UDP-glucose 4-epimerase (in Galactose degradation II)
Followed by: step 2

(2) UDP-glucuronate decarboxylase
Equation: UDP-GlcA → UDP-Xyl + CO2
Location: cytosol
Catalyst: UDP-glucuronate decarboxylase., UDP-glucuronate decarboxylase activity (EC 4.1.1.35)
Where:
  UDP-Xyl = UDP-alpha-D-xylose(2-)
  UDP-glucuronate decarboxylase. = any of Homologues of NAD dependent epimerase/dehydratase family domain containing protein (LOC_OS03G16980.1), Homologues of UDP-D-apiose/UDP-D-xylose synthase (LOC_Os01g73790)
  Homologues of NAD dependent epimerase/dehydratase family domain containing protein (LOC_OS03G16980.1) = any of scaffold40.292, scaffold140.143, scaffold22.112
  Homologues of UDP-D-apiose/UDP-D-xylose synthase (LOC_Os01g73790) = any of scaffold151.173, scaffold443.19, scaffold482.35, scaffold78.422

Members (13): scaffold140.143, scaffold151.173, scaffold153.51, scaffold203.43, scaffold22.112, scaffold3.1070, scaffold32.596, scaffold40.292, scaffold443.19, scaffold482.35, scaffold57.33, scaffold68.129, scaffold78.422